DTDP-L-rhamnose biosynthesis in Ramlibacter humi

Class: Carbohydrate biosynthesis. Proteins placed by automatic annotation (unreviewed entries).

Member: dTDP-4-dehydrorhamnose 3,5-epimerase (EC 5.1.3.13). Genes: rfbC (EZ216_09360, A0A4Z0BWX9), rfbC (EZ216_02570, A0A4Z0CC83)
  dTDP-4-dehydro-6-deoxy-alpha-D-glucose = dTDP-4-dehydro-beta-L-rhamnose [RHEA:16969]
Member: dTDP-4-dehydrorhamnose reductase (EC 1.1.1.133). Genes: EZ216_09370 (A0A4Z0BZV7)
  dTDP-beta-L-rhamnose + NADP(+) = dTDP-4-dehydro-beta-L-rhamnose + NADPH + H(+) [RHEA:21796]
